Vesicle trafficking > ER export trafficking > vesicle tethering > TRAPP-I tethering complex > component TRAPPC1/BET5
Durio zibethinus, MapMan bin assignment (PLAZA 5.0)

Identifier: 22.1.3.1.1
Parent bin: Vesicle trafficking > ER export trafficking > vesicle tethering > TRAPP-I tethering complex

Genes assigned to this bin (2):
- Duzib205G1022
- Duzib068G1086
